AGORA2 Lachnoanaerobaculum saburreum F0468, a genome-scale metabolic model of Lachnoanaerobaculum saburreum F0468: subsystems with one or two reactions
Reactions are grouped by the subsystem they have in other AGORA2 strains.

Methane metabolism
1. 6-phospho-3-hexuloisomerase, EC 5.3.1.27
   D-arabino-6-Phospho-hex-3-ulose <=> D-Fructose 6-phosphate  (cytoplasm)
   Genes: HMPREF9970_RS10000

Respiration
1. ATP synthase (four protons for one ATP), EC 3.6.3.14
   ADP [cytoplasm] + 4 H+ [extracellular] + phosphate [cytoplasm] => ATP [cytoplasm] + H2O [cytoplasm] + 3 H+ [cytoplasm]
   Genes: HMPREF9970_RS03270 and HMPREF9970_RS03280 and (HMPREF9970_RS03265 or HMPREF9970_RS12835) and unknown genes and HMPREF9970_RS03275 and HMPREF9970_RS03285 and unknown genes
2. cytochrome oxidase bd (ubiquinol-8: 2 protons), EC 1.10.3.14
   2 H+ [cytoplasm] + 0.5 O2 [cytoplasm] + Ubiquinol-8 [cytoplasm] => H2O [cytoplasm] + 2 H+ [extracellular] + Ubiquinone-8 [cytoplasm]
   Genes: (HMPREF9970_RS03440 or HMPREF9970_RS01385 or HMPREF9970_RS00035 or HMPREF9970_RS11435) and unknown genes and (HMPREF9970_RS11440 or HMPREF9970_RS01380 or HMPREF9970_RS00030 or HMPREF9970_RS08580)

Biotin metabolism
1. biotin-carboxyl-carrier-protein:carbon-dioxide ligase (ADP-forming)
   Holocarboxylase (biotin covalent bound to Lys residue of apoC) + ATP + Bicarbonate => ADP + Carboxybiotin-carboxyl-carrier protein + H+ + phosphate  (cytoplasm)
   Genes: HMPREF9970_RS12705 and unknown gene and HMPREF9970_RS07740 and HMPREF9970_RS12695

Nucleotide sugar metabolism
1. Glucose-1-Phosphate Thymidylyltransferase, EC 2.7.7.24
   dTTP + D-Glucose 1-phosphate + H+ => dTDP-glucose(2-) + Diphosphate  (cytoplasm)
   Genes: HMPREF9970_RS03290
2. DTDPglucose 4, 6-Dehydratase, EC 4.2.1.46
   dTDP-glucose(2-) => dTDP-4-dehydro-6-deoxy-alpha-D-glucose(2-) + H2O  (cytoplasm)
   Genes: HMPREF9970_RS03295

tRNA Charging
1. glutamyl-tRNA reductase, EC 1.2.1.70
   L-Glutamyl-tRNA(Glu) + H+ + NADPH => L-Glutamate 1-semialdehyde + NADP+ + tRNA (Glu)  (cytoplasm)
   Genes: HMPREF9970_RS10505
2. Glutamyl-tRNA synthetase, EC 6.1.1.17
   ATP + L-glutamate + tRNA (Glu) => AMP + L-Glutamyl-tRNA(Glu) + Diphosphate  (cytoplasm)
   Genes: HMPREF9970_RS02335

Miscellaneous
1. Carboxylic Acid Dissociation, EC 4.2.1.1
   CO2 + H2O <=> H+ + Bicarbonate  (cytoplasm)

Squalene and cholesterol synthesis
1. Isopentenyl-Diphosphate D-Isomerase, EC 5.3.3.2
   Isopentenyl diphosphate <=> Dimethylallyl diphosphate  (cytoplasm)
   Genes: HMPREF9970_RS06665

Oxidative phosphorylation
1. Inorganic Diphosphatase, EC 3.6.1.1
   H2O + Diphosphate => H+ + 2 phosphate  (cytoplasm)
   Genes: HMPREF9970_RS02680

Selenoamino acid metabolism
1. Selenophosphate Synthase, EC 2.7.9.3
   ATP + H2O + Selenide => AMP + phosphate + Selenophosphate  (cytoplasm)
   Genes: HMPREF9970_RS02790

Naphthalene degradation
1. Acetyl-CoA:acetoacetyl-CoA transferase, alpha subunit (EC 2.8.3.8), EC 2.8.3.-
   Naphthyl-2-methyl-succinic acid + Succinyl-CoA <=> Naphthyl-2-methyl-succinyl-CoA + Succinate  (cytoplasm)
   Genes: HMPREF9970_RS03050 and unknown gene

ROS detoxification
1. hydrogen peroxide reductase (thioredoxin), EC 1.11.1.7
   Hydrogen peroxide + Reduced thioredoxin => 2 H2O + Oxidized thioredoxin  (cytoplasm)
   Genes: HMPREF9970_RS09795

Others
1. Peptide-methionine thioredoxin-disulfide S-oxidoreductase
   H2O + Peptide-L-methionine + Oxidized thioredoxin <=> Peptide-L-methionine (R)-S-oxide + Reduced thioredoxin  (cytoplasm)
   Genes: HMPREF9970_RS13680 or HMPREF9970_RS12270 or HMPREF9970_RS11755

Sulfur metabolism
1. Thioredoxin reductase (EC 1.8.1.9)
   H+ + NADPH + Oxidized thioredoxin <=> NADP+ + Reduced thioredoxin  (cytoplasm)
   Genes: HMPREF9970_RS09800